Organism: Canis familiaris

Inferred computationally, by protein orthology, from the curated human pathway; names of forms and residue numbers follow that pathway's proteins.

Steps (the source gives no order):

Reaction 1: D2D3,4 bind to DA
Equation: DA [extracellular region] + DRD3 [plasma membrane] → DRD3,4:DA [plasma membrane]
Where:
  DA = dopaminium(1+)
  DRD3,4:DA = complex of DA, DRD3
References, PMID: 2129115, 1840645
Leads on, in another pathway, to: Liganded Gi-activating GPCRs bind inactive heterotrimeric G-protein Gi

Reaction 2: DRD2 binds DA
Equation: DRD2 [plasma membrane] + DA [extracellular region] → DRD2:DA [plasma membrane]
Where:
  DRD2:DA = complex of DRD2, DA
References, PMID: 2532362

Reaction 3: DRD2 antagonist drugs bind to DRD2
Equation: DRD2 [plasma membrane] + DRD2 antagonists [extracellular region] → DRD2:DRD2 antagonists [plasma membrane]
Where:
  DRD2 antagonists = any of ORG-5222, LY-170053, promazine, Eskazinyl®, R-6238, pipotiazine, ZM-204636, R-64766, sertindol, dironyl, AD 5423, CP-88059, HF-1854, perospirone, R-4584, zotepine, fluphenazine, amisulpride, loxapine, R-33812, RD 1403, NC-123, perphenazine, chlorpromazine, flupentixol, R-1625, aripiprazole, cariprazine
  ORG-5222 = asenapine [Guide to Pharmacology:22]
  LY-170053 = olanzapine [Guide to Pharmacology:47]
  promazine = promazine [Guide to Pharmacology:7281]
  Eskazinyl® = trifluoperazine [Guide to Pharmacology:214]
  R-6238 = pimozide [Guide to Pharmacology:90]
  pipotiazine = pipotiazine [Guide to Pharmacology:7557]
  ZM-204636 = quetiapine [Guide to Pharmacology:50]
  R-64766 = risperidone [Guide to Pharmacology:96]
  sertindol = sertindole [Guide to Pharmacology:98]
  dironyl = terguride [Guide to Pharmacology:56]
  AD 5423 = blonanserin [Guide to Pharmacology:7670]
  CP-88059 = ziprasidone [Guide to Pharmacology:59]
  HF-1854 = clozapine [Guide to Pharmacology:38]
  perospirone = perospirone [Guide to Pharmacology:7556]
  R-4584 = benperidol [Guide to Pharmacology:9215]
  zotepine = zotepine [Guide to Pharmacology:103]
  fluphenazine = fluphenazine [Guide to Pharmacology:204]
  amisulpride = amisulpride [Guide to Pharmacology:963]
  loxapine = loxapine [Guide to Pharmacology:205]
  R-33812 = domperidone [Guide to Pharmacology:965]
  RD 1403 = sulpiride [Guide to Pharmacology:5501]
  NC-123 = mesoridazine [Guide to Pharmacology:7227]
  perphenazine = perphenazine [Guide to Pharmacology:209]
  chlorpromazine = chlorpromazine [Guide to Pharmacology:83]
  flupentixol = flupentixol [Guide to Pharmacology:948]
  R-1625 = haloperidol [Guide to Pharmacology:86]
  aripiprazole = aripiprazole [Guide to Pharmacology:34]
  cariprazine = cariprazine [Guide to Pharmacology:7671]
  DRD2:DRD2 antagonists = complex of DRD2, DRD2 antagonists
References, PMID: 14060771, 10739409, 31214054, 23129328, 19058842, 11873706, 20643630, 18664891

Reaction 4: DRD1,5 bind DA
Equation: DA [extracellular region] + DRD1,5 [plasma membrane] → DRD1,5:DA [plasma membrane]
Where:
  DRD1,5 = any of DRD1, DRD5
  DRD1,5:DA = complex of DA, DRD1,5
References, PMID: 1826762, 2144334

Genes (4): DRD1, DRD2, DRD3, DRD5

Name of the pathway: Dopamine receptors
Reactome R-CFA-390651

Parent pathway: Amine ligand-binding receptors

References, PMID: 15148138, 215920